Pathway: Sulfoquinovose metabolism - Halosimplex pelagicum
KEGG pathway hpel00566
Organism: Halosimplex pelagicum (Prokaryotes > Archaea > Methanobacteriota > Halosimplex)
Genes are placed on KEGG's reference pathway by orthology. The organism may not use every step.

Reactions:
UDP-glucose => UDP-6-sulfoquinovose. UDP-glucose + Sulfite <=> UDP-6-sulfoquinovose + H2O (R05775, EC 3.13.1.1). Catalysed by UDP-sulfoquinovose synthase: HZS54_06005.
(2R)-3-Sulfolactate <=> 3-Sulfopyruvate. (2R)-3-Sulfolactate + NAD+ <=> 3-Sulfopyruvate + NADH + H+ (R07136, EC 1.1.1.37). Catalysed by malate dehydrogenase: HZS54_03735.
